A KEGG organism pathway
Organism: Aeromicrobium senzhongii (Prokaryotes > Bacteria > Actinomycetota > Aeromicrobium)
Projected from a reference pathway through KEGG orthologs, so not all of it need apply to this organism.

Reaction sequence 1:
Step 1: D-Glucose 1-phosphate => dTDP-glucose. dTTP + D-Glucose 1-phosphate <=> Diphosphate + dTDP-glucose (R02328, EC 2.7.7.24). Catalysed by glucose-1-phosphate thymidylyltransferase: rfbA (H9L21_13470).
Step 2: dTDP-glucose => dTDP-4-oxo-6-deoxy-D-glucose. dTDP-glucose <=> dTDP-4-oxo-6-deoxy-D-glucose + H2O (R06513, EC 4.2.1.46). Catalysed by dTDP-glucose 4,6-dehydratase: rfbB (H9L21_13465), H9L21_09020.
Step 3: dTDP-4-oxo-6-deoxy-D-glucose <=> dTDP-4-dehydro-beta-L-rhamnose (R06514, EC 5.1.3.13). Catalysed by dTDP-4-dehydrorhamnose 3,5-epimerase/reductase: H9L21_13460.
Step 4: dTDP-4-dehydro-beta-L-rhamnose => dTDP-L-rhamnose. dTDP-L-rhamnose + NADP+ <=> dTDP-4-dehydro-beta-L-rhamnose + NADPH + H+ (R02777, EC 1.1.1.133). Catalysed by dTDP-4-dehydrorhamnose 3,5-epimerase/reductase: H9L21_13460.

Name of this pathway: Polyketide sugar unit biosynthesis - Aeromicrobium senzhongii
KEGG pathway asez00523
Class: Metabolism > Metabolism of terpenoids and polyketides

Modules complete in this genome:
  dTDP-L-Rha biosynthesis, Glc-1P => dTDP-L-Rha (M00793)
